Transcriptional regulation by RUNX1

Organism: Bos taurus
Source: Reactome R-BTA-8878171

Inferred computationally, by protein orthology, from the curated human pathway; names of forms and residue numbers follow that pathway's proteins.

Part of: Generic Transcription Pathway
Child pathways:
- RUNX1 interacts with co-factors whose precise effect on RUNX1 targets is not known
- RUNX1 regulates transcription of genes involved in interleukin signaling
- RUNX1 regulates genes involved in megakaryocyte differentiation and platelet function
- RUNX1 regulates transcription of genes involved in BCR signaling
- RUNX1 regulates transcription of genes involved in differentiation of myeloid cells
- RUNX1 regulates transcription of genes involved in differentiation of keratinocytes
- Regulation of RUNX1 Expression and Activity
- RUNX1 regulates transcription of genes involved in differentiation of HSCs
- RUNX1 and FOXP3 control the development of regulatory T lymphocytes (Tregs)
- RUNX1 regulates estrogen receptor mediated transcription

References, PMID: 22150309, 26165925, 24449215, 16446142, 23045283, 23148227, 15156186, 19235904, 21091910, 11257229, 12217689, 16446141, 12732176, 15213471, 16446143, 23442798, 19350569, 21906677, 22201794, 25123279, 9566865, 23613270, 16024660

Genes (sub-pathways included) (166): A0A3Q1LWF7, A0A3Q1MAF6, A0A3Q1MCA3, A0A3Q1MEU7, A0A3Q1N7K2, A0A3Q1N7T9, A0A452DJK3, ABL1, ACTL6A, ACTL6B, ADRM1, ARID1A, ARID1B, ASH2L, AUTS2, BMI1, CBFB, CBX2, CBX4, CBX6, CCND1, CCND2, CCND3, CCNH, CDK6, CDK7, CREBBP, CSNK2A1, CSNK2A2, CSNK2B, CTSK, CTSV, E1B7N8, E1B896, E1B975, E1BAA6, E1BDE9, E1BHL3, E1BL10, E1BL49, E1BM22, E1BPK0, ELF1, ELF2, EP300, ESR1, F1MJU1, F1MRN2, F1MZM2, F1N6G1, F2Z4E8, F2Z4G5, FOXP3, G3MWH4, G3MXG1, G3MXG7, G3MXL0, G3MXT2, G3MYB1, G3MZR4, G3N011, G3N080, G3N0F3, G3N0L9, G3N1G0, G3N1R5, G3N3L9, G5E6I9, G5E6T5, GATA1, GATA2, GATA3, H2AC12, H2AC20, H2AC21, H2AC6, H2AJ, H2AZ2, H2B, H2BC13, H2BC26, H3-3A, H4C3, HDAC1, HIPK2, ITCH, KAT2B, KMT2A, KMT2B, KMT2C, LDB1, LMO1, LMO2, LOC107131750, LOC115945173, LOC528006, MNAT1, PAX5, PBRM1, PCGF5, PHC1, PHC2, PHC3, PML, PRMT1, PRMT6, PSMA1, PSMA2, PSMA3, PSMA4, PSMA5, PSMA6, PSMA7, PSMB1, PSMB2, PSMB3, PSMB4, PSMB5, PSMB6, PSMB7, PSMC1, PSMC2, PSMC3, PSMC4, PSMC5, PSMC6, PSMD1, PSMD11, PSMD12, PSMD13, PSMD14, PSMD2, PSMD3, PSMD6, PSMD7, PSMD8, PTPN11, RBBP5, RING1, RNF2, RPS27A, SCMH1, SERPINB13, SETD1A, SETD1B, SIN3A, SIN3B, SMARCA2, SMARCA4, SMARCB1, SMARCC1, SMARCD1, SMARCD2, SMARCD3, SMARCE1, TAL1, TCF12, TCF3, TP73, UBA52, UBB, UBC, WDR5, YAF2, YAP1, ZFPM1